Organism: Sunxiuqinia dokdonensis. Proteins placed by automatic annotation (unreviewed entries).

Member: UDP-glucose--hexose-1-phosphate uridylyltransferase (EC 2.7.7.12). Genes: NC99_29240 (A0A0L8V7D7)
  alpha-D-galactose 1-phosphate + UDP-alpha-D-glucose = alpha-D-glucose 1-phosphate + UDP-alpha-D-galactose [RHEA:13989]
Member: UDP-glucose 4-epimerase (EC 5.1.3.2). Genes: NC99_37940 (A0A0L8V587)
  UDP-alpha-D-glucose = UDP-alpha-D-galactose [RHEA:22168]

Pathway: galactose metabolism (carbohydrate metabolism) in Sunxiuqinia dokdonensis.
